19 > 1 > 7
Solanum tuberosum, MapMan bin assignment (Mercator4 v7, UniTato)

Identifier: 19.1.7
Parent bin: Protein homeostasis > protein quality control
Child terms with annotated genes: 19 > 1 > 7 > 1 (5); 19 > 1 > 7 > 3 (3); 19 > 1 > 7 > 2 (1)

19 > 1 > 7 > 1 (5):
Soltu.DM.03G035550, Soltu.DM.01G015090, Soltu.DM.11G023190, Soltu.DM.06G030400, Soltu.DM.02G011600

19 > 1 > 7 > 3 (3):
- Soltu.DM.12G026310
- Soltu.DM.12G026300
- Soltu.DM.07G013010

19 > 1 > 7 > 2 (1):
- Soltu.DM.01G029950
